Lipid metabolism > lipid trafficking > endoplasmic reticulum-plastid lipid transfer > long-chain acyl-CoA synthetase (LACS9)
Oryza sativa Japonica Group, MapMan bin assignment (MapMan store resource 541)

Identifier: 5.7.3.5
Parent bin: Lipid metabolism > lipid trafficking > endoplasmic reticulum-plastid lipid transfer

Genes assigned to this bin (3):
- LOC4351610 (long chain acyl-CoA synthetase 9, chloroplastic)
- LOC4338395 (long chain acyl-CoA synthetase 8)
- LOC4349889 (long chain acyl-CoA synthetase 9, chloroplastic)
